Tetrahydrofolate biosynthesis in Hyphomonas neptunium ATCC 15444

Class: Cofactor biosynthesis. Proteins placed by automatic annotation (unreviewed entries).

Sub-pathway: 2-amino-4-hydroxy-6-hydroxymethyl-7,8-dihydropteridine diphosphate from 7,8-dihydroneopterin triphosphate
Step 3 of 4: dihydroneopterin aldolase (EC 4.1.2.25). Genes: folB (HNE_2365, Q0BZN3)
  7,8-dihydroneopterin = 6-hydroxymethyl-7,8-dihydropterin + glycolaldehyde [RHEA:10540]

Sub-pathway: 7,8-dihydrofolate from 2-amino-4-hydroxy-6-hydroxymethyl-7,8-dihydropteridine diphosphate and 4-aminobenzoate
Step 1 of 2: dihydropteroate synthase (EC 2.5.1.15). Genes: folP (HNE_2366, Q0BZN2)
  (7,8-dihydropterin-6-yl)methyl diphosphate + 4-aminobenzoate = 7,8-dihydropteroate + diphosphate [RHEA:19949]
Step 2 of 2: tetrahydrofolate synthase (EC 6.3.2.17); dihydrofolate synthase (EC 6.3.2.12). Genes: HNE_3472 (Q0BWJ9)
  (6S)-5,6,7,8-tetrahydrofolyl-(gamma-L-Glu)(n) + L-glutamate + ATP = (6S)-5,6,7,8-tetrahydrofolyl-(gamma-L-Glu)(n+1) + ADP + phosphate + H(+) [RHEA:10580]
  7,8-dihydropteroate + L-glutamate + ATP = 7,8-dihydrofolate + ADP + phosphate + H(+) [RHEA:23584]
  (6R)-5,10-methylenetetrahydrofolyl-(gamma-L-Glu)(n) + L-glutamate + ATP = (6R)-5,10-methylenetetrahydrofolyl-(gamma-L-Glu)(n+1) + ADP + phosphate + H(+) [RHEA:51912]
  10-formyltetrahydrofolyl-(gamma-L-Glu)(n) + L-glutamate + ATP = 10-formyltetrahydrofolyl-(gamma-L-Glu)(n+1) + ADP + phosphate + H(+) [RHEA:51904]

Sub-pathway: 5,6,7,8-tetrahydrofolate from 7,8-dihydrofolate
Step 1 of 1: dihydrofolate reductase (EC 1.5.1.3). Genes: folA (HNE_0463, Q0C500)
  (6S)-5,6,7,8-tetrahydrofolate + NADP(+) = 7,8-dihydrofolate + NADPH + H(+) [RHEA:15009]

Not placed at a step:
Other members. Genes: folK (HNE_2364, Q0BZN4)
